L-tryptophan biosynthesis in Entomomonas moraniae

Class: Amino-acid biosynthesis. Proteins placed by automatic annotation (unreviewed entries).

Sub-pathway: L-tryptophan from chorismate
Step 1 of 5: anthranilate synthase (EC 4.1.3.27). Genes: trpE (DM558_11850, A0A3Q9JN21)
  chorismate + L-glutamine = anthranilate + pyruvate + L-glutamate + H(+) [RHEA:21732]
Step 2 of 5: anthranilate phosphoribosyltransferase (EC 2.4.2.18). Genes: trpD (DM558_11840, A0A3Q9JMC8)
  N-(5-phospho-beta-D-ribosyl)anthranilate + diphosphate = 5-phospho-alpha-D-ribose 1-diphosphate + anthranilate [RHEA:11768]
Step 3 of 5: phosphoribosylanthranilate isomerase (EC 5.3.1.24). Genes: trpF (DM558_05745, A0A3Q9JL92)
  N-(5-phospho-beta-D-ribosyl)anthranilate = 1-(2-carboxyphenylamino)-1-deoxy-D-ribulose 5-phosphate [RHEA:21540]
Step 4 of 5: indole-3-glycerol-phosphate synthase (EC 4.1.1.48). Genes: trpC (DM558_11835, A0A3Q9JKB4)
  1-(2-carboxyphenylamino)-1-deoxy-D-ribulose 5-phosphate + H(+) = (1S,2R)-1-C-(indol-3-yl)glycerol 3-phosphate + CO2 + H2O [RHEA:23476]
Step 5 of 5: tryptophan synthase (EC 4.2.1.20). Genes: trpB (DM558_11805, A0A3Q9JM04), trpA (DM558_11810, A0A3S9XGC2)
  (1S,2R)-1-C-(indol-3-yl)glycerol 3-phosphate + L-serine = D-glyceraldehyde 3-phosphate + L-tryptophan + H2O [RHEA:10532]
